esterified suberin biosynthesis

Organism: Tarenaya hassleriana
Source: SpiderflowerCyc enzyme list, placed on PMN pathways by enzyme name (computationally predicted pathway/genome database)

Identifier: PWY-7120
Pathway class: Metabolic Clusters; Plant Cell Structures
Linked pathways: 16-hydroxypalmitate -> suberin monomers biosynthesis
Evidence in the reference record: experimental
References: PMID 19759341, 19846769, 17259262

Summary (from the reference record of this pathway):
Suberin is a polymeric plant cell wall constituent mainly found in the epidermal tissues of underground plant parts. Suberin consists of two domains, a polyaromatic and a polyaliphatic domain. The polyaromatics are predominately located within the primary cell wall, and the polyaliphatics are located between the primary cell wall and the plasmalemma. The two domains are supposed to be cross-linked. Esterification of the different aliphatic monomers to the aromatic components and glycerol may be an important means of achieving the cross-linking that is required to form a protective hydrophobic polymeric matrix [PMID 19846769].

Steps:
1. feruloyl-CoA + 16-hydroxypalmitate => coenzyme A + 16-feruloyloxypalmitate (EC 2.3.1.188; RXN-10749)
   enzyme: omega-hydroxypalmitate O-feruloyl transferase, encoded by LOC104811103, LOC104821526, LOC104823987, LOC104825536, LOC104803636, LOC104805321

Genes (6): LOC104811103, LOC104821526, LOC104823987, LOC104825536, LOC104803636, LOC104805321
